Pathway: Fatty acid biosynthesis - Aciduricibacillus chroicocephali
KEGG pathway achp00061
Organism: Aciduricibacillus chroicocephali (Prokaryotes > Bacteria > Bacilli > Aciduricibacillus)
Derived from the reference map by orthology, which does not show that the pathway is active here.
Only part of this genome's gene assignments is listed here.
Class: Metabolism > Lipid metabolism

Fatty acid biosynthesis, elongation (module M00083, complete in this genome)
(1) Acetyl-[acyl-carrier protein] + Malonyl-[acyl-carrier protein] => Acetoacetyl-[acp]. Acetyl-[acyl-carrier protein] + Malonyl-[acyl-carrier protein] <=> Acetoacetyl-[acp] + CO2 + Acyl-carrier protein (R04355, EC 2.3.1.179). Catalysed by 3-oxoacyl-[acyl-carrier-protein] synthase II: fabF (QR721_04875).
(2) Acetoacetyl-[acp] <=> (3R)-3-Hydroxybutanoyl-[acyl-carrier protein]. (3R)-3-Hydroxybutanoyl-[acyl-carrier protein] + NADP+ <=> Acetoacetyl-[acp] + NADPH + H+ (R04533, EC 1.1.1.100). Catalysed by 3-oxoacyl-[acyl-carrier protein] reductase: fabG (QR721_05860), QR721_06330.
(3) (3R)-3-Hydroxybutanoyl-[acyl-carrier protein] <=> But-2-enoyl-[acyl-carrier protein]. (3R)-3-Hydroxybutanoyl-[acyl-carrier protein] <=> But-2-enoyl-[acyl-carrier protein] + H2O (R04428, EC 4.2.1.59). Catalysed by 3-hydroxyacyl-[acyl-carrier-protein] dehydratase: fabZ (QR721_11030).
(4) But-2-enoyl-[acyl-carrier protein] <=> Butyryl-[acp]. Butyryl-[acp] + NAD+ <=> But-2-enoyl-[acyl-carrier protein] + NADH + H+ (R04429, EC 1.3.1.9). Catalysed by enoyl-[acyl-carrier protein] reductase I: fabI (QR721_01015). Alternatively: Butyryl-[acp] + NADP+ <=> But-2-enoyl-[acyl-carrier protein] + NADPH + H+ (R04430, EC 1.3.1.10). Catalysed by enoyl-[acyl-carrier protein] reductase I: fabI.
(5) Butyryl-[acp] + Malonyl-[acyl-carrier protein] => 3-Oxohexanoyl-[acp]. Butyryl-[acp] + Malonyl-[acyl-carrier protein] <=> 3-Oxohexanoyl-[acp] + CO2 + Acyl-carrier protein (R04952, EC 2.3.1.179). Catalysed by 3-oxoacyl-[acyl-carrier-protein] synthase II: fabF.
(6) 3-Oxohexanoyl-[acp] <=> (3R)-3-Hydroxyhexanoyl-[acyl-carrier protein]. (3R)-3-Hydroxyhexanoyl-[acyl-carrier protein] + NADP+ <=> 3-Oxohexanoyl-[acp] + NADPH + H+ (R04953, EC 1.1.1.100). Catalysed by 3-oxoacyl-[acyl-carrier protein] reductase: fabG, QR721_06330.
(7) (3R)-3-Hydroxyhexanoyl-[acyl-carrier protein] <=> trans-Hex-2-enoyl-[acp]. (3R)-3-Hydroxyhexanoyl-[acyl-carrier protein] <=> trans-Hex-2-enoyl-[acp] + H2O (R04954, EC 4.2.1.59). Catalysed by 3-hydroxyacyl-[acyl-carrier-protein] dehydratase: fabZ.
(8) trans-Hex-2-enoyl-[acp] <=> Hexanoyl-[acp]. Hexanoyl-[acp] + NAD+ <=> trans-Hex-2-enoyl-[acp] + NADH + H+ (R04955, EC 1.3.1.9). Catalysed by enoyl-[acyl-carrier protein] reductase I: fabI. Alternatively: Hexanoyl-[acp] + NADP+ <=> trans-Hex-2-enoyl-[acp] + NADPH + H+ (R04956, EC 1.3.1.10). Catalysed by enoyl-[acyl-carrier protein] reductase I: fabI.
(9) Hexanoyl-[acp] + Malonyl-[acyl-carrier protein] => 3-Oxooctanoyl-[acp]. Hexanoyl-[acp] + Malonyl-[acyl-carrier protein] <=> 3-Oxooctanoyl-[acp] + CO2 + Acyl-carrier protein (R04957, EC 2.3.1.179). Catalysed by 3-oxoacyl-[acyl-carrier-protein] synthase II: fabF.
(10) 3-Oxooctanoyl-[acp] <=> (3R)-3-Hydroxyoctanoyl-[acyl-carrier protein]. (3R)-3-Hydroxyoctanoyl-[acyl-carrier protein] + NADP+ <=> 3-Oxooctanoyl-[acp] + NADPH + H+ (R04536, EC 1.1.1.100). Catalysed by 3-oxoacyl-[acyl-carrier protein] reductase: fabG, QR721_06330.
(11) (3R)-3-Hydroxyoctanoyl-[acyl-carrier protein] <=> trans-Oct-2-enoyl-[acp]. (3R)-3-Hydroxyoctanoyl-[acyl-carrier protein] <=> trans-Oct-2-enoyl-[acp] + H2O (R04537, EC 4.2.1.59). Catalysed by 3-hydroxyacyl-[acyl-carrier-protein] dehydratase: fabZ.
(12) trans-Oct-2-enoyl-[acp] <=> Octanoyl-[acp]. Octanoyl-[acp] + NAD+ <=> trans-Oct-2-enoyl-[acp] + NADH + H+ (R04958, EC 1.3.1.9). Catalysed by enoyl-[acyl-carrier protein] reductase I: fabI. Alternatively: Octanoyl-[acp] + NADP+ <=> trans-Oct-2-enoyl-[acp] + NADPH + H+ (R04959, EC 1.3.1.10). Catalysed by enoyl-[acyl-carrier protein] reductase I: fabI.
(13) Octanoyl-[acp] + Malonyl-[acyl-carrier protein] => 3-Oxodecanoyl-[acp]. Octanoyl-[acp] + Malonyl-[acyl-carrier protein] <=> 3-Oxodecanoyl-[acp] + CO2 + Acyl-carrier protein (R04960, EC 2.3.1.179). Catalysed by 3-oxoacyl-[acyl-carrier-protein] synthase II: fabF.
(14) 3-Oxodecanoyl-[acp] <=> (3R)-3-Hydroxydecanoyl-[acyl-carrier protein]. (3R)-3-Hydroxydecanoyl-[acyl-carrier protein] + NADP+ <=> 3-Oxodecanoyl-[acp] + NADPH (R04534, EC 1.1.1.100). Catalysed by 3-oxoacyl-[acyl-carrier protein] reductase: fabG, QR721_06330.
(15) (3R)-3-Hydroxydecanoyl-[acyl-carrier protein] <=> trans-Dec-2-enoyl-[acp]. (3R)-3-Hydroxydecanoyl-[acyl-carrier protein] <=> trans-Dec-2-enoyl-[acp] + H2O (R04535, EC 4.2.1.59). Catalysed by 3-hydroxyacyl-[acyl-carrier-protein] dehydratase: fabZ.
(16) trans-Dec-2-enoyl-[acp] <=> Decanoyl-[acp]. Decanoyl-[acp] + NAD+ <=> trans-Dec-2-enoyl-[acp] + NADH + H+ (R04961, EC 1.3.1.9). Catalysed by enoyl-[acyl-carrier protein] reductase I: fabI. Alternatively: Decanoyl-[acp] + NADP+ <=> trans-Dec-2-enoyl-[acp] + NADPH + H+ (R04962, EC 1.3.1.10). Catalysed by enoyl-[acyl-carrier protein] reductase I: fabI.
(17) Decanoyl-[acp] + Malonyl-[acyl-carrier protein] => 3-Oxododecanoyl-[acp]. Decanoyl-[acp] + Malonyl-[acyl-carrier protein] <=> 3-Oxododecanoyl-[acp] + CO2 + Acyl-carrier protein (R04963, EC 2.3.1.179). Catalysed by 3-oxoacyl-[acyl-carrier-protein] synthase II: fabF.
(18) 3-Oxododecanoyl-[acp] <=> (3R)-3-Hydroxydodecanoyl-[acyl-carrier protein]. (3R)-3-Hydroxydodecanoyl-[acyl-carrier protein] + NADP+ <=> 3-Oxododecanoyl-[acp] + NADPH + H+ (R04964, EC 1.1.1.100). Catalysed by 3-oxoacyl-[acyl-carrier protein] reductase: fabG, QR721_06330.
(19) (3R)-3-Hydroxydodecanoyl-[acyl-carrier protein] <=> trans-Dodec-2-enoyl-[acp]. (3R)-3-Hydroxydodecanoyl-[acyl-carrier protein] <=> trans-Dodec-2-enoyl-[acp] + H2O (R04965, EC 4.2.1.59). Catalysed by 3-hydroxyacyl-[acyl-carrier-protein] dehydratase: fabZ.
(20) trans-Dodec-2-enoyl-[acp] <=> Dodecanoyl-[acyl-carrier protein]. Dodecanoyl-[acyl-carrier protein] + NAD+ <=> trans-Dodec-2-enoyl-[acp] + NADH + H+ (R04724, EC 1.3.1.9). Catalysed by enoyl-[acyl-carrier protein] reductase I: fabI. Alternatively: Dodecanoyl-[acyl-carrier protein] + NADP+ <=> trans-Dodec-2-enoyl-[acp] + NADPH + H+ (R04725, EC 1.3.1.10). Catalysed by enoyl-[acyl-carrier protein] reductase I: fabI.
(21) Dodecanoyl-[acyl-carrier protein] + Malonyl-[acyl-carrier protein] => 3-Oxotetradecanoyl-[acp]. Dodecanoyl-[acyl-carrier protein] + Malonyl-[acyl-carrier protein] <=> 3-Oxotetradecanoyl-[acp] + CO2 + Acyl-carrier protein (R04726, EC 2.3.1.179). Catalysed by 3-oxoacyl-[acyl-carrier-protein] synthase II: fabF.
(22) 3-Oxotetradecanoyl-[acp] <=> (3R)-3-Hydroxytetradecanoyl-[acyl-carrier protein]. (3R)-3-Hydroxytetradecanoyl-[acyl-carrier protein] + NADP+ <=> 3-Oxotetradecanoyl-[acp] + NADPH + H+ (R04566, EC 1.1.1.100). Catalysed by 3-oxoacyl-[acyl-carrier protein] reductase: fabG, QR721_06330.
(23) (3R)-3-Hydroxytetradecanoyl-[acyl-carrier protein] <=> trans-Tetradec-2-enoyl-[acp]. (3R)-3-Hydroxytetradecanoyl-[acyl-carrier protein] <=> trans-Tetradec-2-enoyl-[acp] + H2O (R04568, EC 4.2.1.59). Catalysed by 3-hydroxyacyl-[acyl-carrier-protein] dehydratase: fabZ.
(24) trans-Tetradec-2-enoyl-[acp] <=> Tetradecanoyl-[acp]. Tetradecanoyl-[acp] + NAD+ <=> trans-Tetradec-2-enoyl-[acp] + NADH + H+ (R04966, EC 1.3.1.9). Catalysed by enoyl-[acyl-carrier protein] reductase I: fabI. Alternatively: Tetradecanoyl-[acp] + NADP+ <=> trans-Tetradec-2-enoyl-[acp] + NADPH + H+ (R04967, EC 1.3.1.10). Catalysed by enoyl-[acyl-carrier protein] reductase I: fabI.
(25) Tetradecanoyl-[acp] + Malonyl-[acyl-carrier protein] => 3-Oxohexadecanoyl-[acp]. Tetradecanoyl-[acp] + Malonyl-[acyl-carrier protein] <=> 3-Oxohexadecanoyl-[acp] + CO2 + Acyl-carrier protein (R04968, EC 2.3.1.179). Catalysed by 3-oxoacyl-[acyl-carrier-protein] synthase II: fabF.
(26) 3-Oxohexadecanoyl-[acp] <=> (3R)-3-Hydroxypalmitoyl-[acyl-carrier protein]. (3R)-3-Hydroxypalmitoyl-[acyl-carrier protein] + NADP+ <=> 3-Oxohexadecanoyl-[acp] + NADPH + H+ (R04543, EC 1.1.1.100). Catalysed by 3-oxoacyl-[acyl-carrier protein] reductase: fabG, QR721_06330.
(27) (3R)-3-Hydroxypalmitoyl-[acyl-carrier protein] <=> trans-Hexadec-2-enoyl-[acp]. (3R)-3-Hydroxypalmitoyl-[acyl-carrier protein] <=> trans-Hexadec-2-enoyl-[acp] + H2O (R04544, EC 4.2.1.59). Catalysed by 3-hydroxyacyl-[acyl-carrier-protein] dehydratase: fabZ.
(28) trans-Hexadec-2-enoyl-[acp] <=> Hexadecanoyl-[acp]. Hexadecanoyl-[acp] + NAD+ <=> trans-Hexadec-2-enoyl-[acp] + NADH + H+ (R04969, EC 1.3.1.9). Catalysed by enoyl-[acyl-carrier protein] reductase I: fabI. Alternatively: Hexadecanoyl-[acp] + NADP+ <=> trans-Hexadec-2-enoyl-[acp] + NADPH + H+ (R04970, EC 1.3.1.10). Catalysed by enoyl-[acyl-carrier protein] reductase I: fabI.

Fatty acid biosynthesis, initiation (module M00082, partly present)
(1) Acetyl-CoA <=> Malonyl-CoA. ATP + Acetyl-CoA + HCO3- <=> ADP + Orthophosphate + Malonyl-CoA (R00742, EC 6.4.1.2). Catalysed by acetyl-CoA carboxylase, biotin carboxylase subunit: QR721_06760, accC (QR721_07630); acetyl-CoA carboxylase carboxyl transferase subunit alpha: accA (QR721_08985); acetyl-CoA carboxylase carboxyl transferase subunit beta: accD (QR721_08990).
(2) Malonyl-CoA => Malonyl-[acyl-carrier protein]. Malonyl-CoA + Acyl-carrier protein <=> CoA + Malonyl-[acyl-carrier protein] (R01626, EC 2.3.1.39). Catalysed by [acyl-carrier-protein] S-malonyltransferase: fabD (QR721_05855).
(3) From the substrate of step 1: Acetyl-CoA => Acetyl-[acyl-carrier protein]. Reaction R01624.
(4) Acetyl-[acyl-carrier protein] + Malonyl-[acyl-carrier protein] => Acetoacetyl-[acp]. Reaction R04355 (fabF), as in step 1 of module M00083.
- Alternative to steps 3-4: Acetyl-CoA + Malonyl-[acyl-carrier protein] => Acetoacetyl-[acp]. Acetyl-CoA + Malonyl-[acyl-carrier protein] <=> Acetoacetyl-[acp] + CoA + CO2 (R10707, EC 2.3.1.180). Catalysed by 3-oxoacyl-[acyl-carrier-protein] synthase III: QR721_04870.

Further reactions
- Acyl-[acyl-carrier protein] + Malonyl-[acyl-carrier protein] => 3-Oxoacyl-[acyl-carrier protein]. Acyl-[acyl-carrier protein] + Malonyl-[acyl-carrier protein] <=> 3-Oxoacyl-[acyl-carrier protein] + CO2 + Acyl-carrier protein (R02768, EC 2.3.1.179). Catalysed by 3-oxoacyl-[acyl-carrier-protein] synthase II: fabF.
- 3-Oxoacyl-[acyl-carrier protein] <=> (3R)-3-Hydroxyacyl-[acyl-carrier protein]. (3R)-3-Hydroxyacyl-[acyl-carrier protein] + NADP+ <=> 3-Oxoacyl-[acyl-carrier protein] + NADPH + H+ (R02767, EC 1.1.1.100). Catalysed by 3-oxoacyl-[acyl-carrier protein] reductase: fabG, QR721_06330.
- (3R)-3-Hydroxyacyl-[acyl-carrier protein] <=> trans-2,3-Dehydroacyl-[acyl-carrier protein]. (3R)-3-Hydroxyacyl-[acyl-carrier protein] <=> trans-2,3-Dehydroacyl-[acyl-carrier protein] + H2O (R10208, EC 4.2.1.59). Catalysed by 3-hydroxyacyl-[acyl-carrier-protein] dehydratase: fabZ.
- trans-2,3-Dehydroacyl-[acyl-carrier protein] <=> Acyl-[acyl-carrier protein]. Acyl-[acyl-carrier protein] + NAD+ <=> trans-2,3-Dehydroacyl-[acyl-carrier protein] + NADH + H+ (R01403, EC 1.3.1.9). Catalysed by enoyl-[acyl-carrier protein] reductase I: fabI.
- trans-2,3-Dehydroacyl-[acyl-carrier protein] <=> Acyl-[acyl-carrier protein]. Acyl-[acyl-carrier protein] + NADP+ <=> trans-2,3-Dehydroacyl-[acyl-carrier protein] + NADPH + H+ (R01404, EC 1.3.1.10). Catalysed by enoyl-[acyl-carrier protein] reductase I: fabI.
- Hexadecanoyl-[acp] + Malonyl-[acyl-carrier protein] => 3-Oxostearoyl-[acp]. Hexadecanoyl-[acp] + Malonyl-[acyl-carrier protein] <=> 3-Oxostearoyl-[acp] + Acyl-carrier protein + CO2 (R07762, EC 2.3.1.179). Catalysed by 3-oxoacyl-[acyl-carrier-protein] synthase II: fabF.
- 3-Oxostearoyl-[acp] <=> (3R)-3-Hydroxyoctadecanoyl-[acyl-carrier protein]. 3-Oxostearoyl-[acp] + NADPH + H+ <=> (3R)-3-Hydroxyoctadecanoyl-[acyl-carrier protein] + NADP+ (R07763, EC 1.1.1.100). Catalysed by 3-oxoacyl-[acyl-carrier protein] reductase: fabG, QR721_06330.
- (3R)-3-Hydroxyoctadecanoyl-[acyl-carrier protein] <=> (2E)-Octadecenoyl-[acp]. (3R)-3-Hydroxyoctadecanoyl-[acyl-carrier protein] <=> (2E)-Octadecenoyl-[acp] + H2O (R07764, EC 2.3.1.-, 4.2.1.-). Catalysed by 3-hydroxyacyl-[acyl-carrier-protein] dehydratase: fabZ.
- (2E)-Octadecenoyl-[acp] <=> Octadecanoyl-[acyl-carrier protein]. (2E)-Octadecenoyl-[acp] + NADH + H+ <=> Octadecanoyl-[acyl-carrier protein] + NAD+ (R07765, EC 1.3.1.9). Catalysed by enoyl-[acyl-carrier protein] reductase I: fabI.

Modules complete in this genome
- Fatty acid biosynthesis, elongation (M00083)
